AGORA2 Bacteroides vulgatus PC510: Sphingolipid metabolism
Organism: Bacteroides vulgatus PC510
6 reactions and 42 genes.

reaction | equation | compartment | EC | gene rule | PMID
N-Acetyl-D-galactosaminyl-(N-acetylneuraminyl)-D-galactosyl-D-glucosylceramide Hydrolase | N-Acetyl-D-galactosaminyl-1,4-beta-N-acetylneuraminyl-2,3-alpha-D- galactosyl-1,4-beta-D-glucosylceramide + H2O <=> N-acetylneuraminate + GA2 | cytosol | - | WP_005843100.1 or CUU_RS09405 | -
(N-Acetylneuraminyl)-D-galactosyl-D-glucosylceramide hydrolase | beta-D-Galactosyl-1,4-beta-D-glucosylceramide + N-acetylneuraminate <=> alpha-N-acetylneuraminosyl-(2->3)-beta-D-galactosyl-(1->4)-beta-D-glucosylceramide(1-) + H2O | cytosol | - | CUU_RS09405 or WP_005843100.1 | -
beta-D-Galactosyl-1,4-beta-D-glucosylceramide galactohydrolase | beta-D-Galactosyl-1,4-beta-D-glucosylceramide + H2O <=> D-Galactose + D-glucosyl-N-acylsphingosine | cytosol | - | WP_005840275.1 or CUU_RS10025 or CUU_RS03885 or WP_005845722.1 or WP_005843661.1 or CUU_RS08075 or WP_032938143.1 or CUU_RS03920 or WP_005843760.1 or WP_005845677.1 or WP_011965526.1 or CUU_RS15280 or WP_005840124.1 or WP_005843771.1 or WP_005840749.1 or WP_032938910.1 or CUU_RS07920 or WP_005842585.1 or WP_005842838.1 or CUU_RS10180 or CUU_RS14330 or CUU_RS15545 or CUU_RS10540 or CUU_RS17950 or CUU_RS06520 or CUU_RS08070 or CUU_RS04000 or WP_005840410.1 or CUU_RS07890 or CUU_RS17465 or CUU_RS08065 or CUU_RS15055 or CUU_RS07885 or CUU_RS13685 or CUU_RS05860 or CUU_RS02365 or CUU_RS15555 or WP_005845752.1 | -
beta-D-Galactosyl-1,4-beta-D-glucosylceramide galactohydrolase | beta-D-Galactosyl-1,4-beta-D-glucosylceramide + H2O <=> beta D-Galactose + D-glucosyl-N-acylsphingosine | cytosol | - | CUU_RS08070 or CUU_RS06520 or CUU_RS17950 or CUU_RS04000 or CUU_RS17465 or CUU_RS07890 or WP_005840410.1 or CUU_RS08065 or CUU_RS07885 or CUU_RS15055 or CUU_RS02365 or CUU_RS05860 or CUU_RS13685 or WP_005845752.1 or CUU_RS15555 or WP_005845722.1 or CUU_RS03885 or CUU_RS10025 or WP_005840275.1 or WP_005843661.1 or WP_032938143.1 or CUU_RS03920 or WP_005843760.1 or CUU_RS08075 or CUU_RS15280 or WP_011965526.1 or WP_005845677.1 or WP_032938910.1 or CUU_RS07920 or WP_005843771.1 or WP_005840749.1 or WP_005840124.1 or CUU_RS10180 or WP_005842838.1 or WP_005842585.1 or CUU_RS14330 or CUU_RS10540 or CUU_RS15545 | -
Sphingomyelin Phosphodiesterase | H2O + sphingomyelin betaine => choline phosphate(1-) + N-acylsphingosine + H+ | cytosol | 3.1.4.12 | CUU_RS08980 or WP_005843228.1 | -
Sialidase, Cytosol (Neu2) | N-acetylneuraminosyl-D-galactosyl-N-acetyl-D-galactosaminyl-(N-acetylneuraminosyl)-D-galactosyl-D-glucosylceramide dianion + H2O => N-acetylneuraminate + ganglioside GM1 | cytosol | - | WP_005843100.1 or CUU_RS09405 | -